Sulfur relay system - Trichlorobacter lovleyi
KEGG pathway glo04122
Organism: Trichlorobacter lovleyi (Prokaryotes > Bacteria > Thermodesulfobacteriota > Trichlorobacter)
Projected from a reference pathway through KEGG orthologs, so not all of it need apply to this organism.
Class: Genetic Information Processing > Folding, sorting and degradation

[Interactions and regulation (reference wiring, genes placed by orthology)]
* Glov_0835 [iscS]/Glov_1607 [iscS] activates Glov_1161 [TST].
* Glov_1205 [ynjE] is linked to Glov_0835 [iscS]/Glov_1607 [iscS] (relation type not given).
* Glov_0035 [thiS] activates Glov_3072 [thiF].

[Genes]
* Glov_0835: aminotransferase class V [K04487; EC 2.8.1.7]
* Glov_1607: cysteine desulfurase NifS [K04487; EC 2.8.1.7]
* Glov_1161: Rhodanese domain protein [K01011; EC 2.8.1.1, 2.8.1.2]
* Glov_3073: tRNA (5-methylaminomethyl-2-thiouridylate)-methyltransferase [K00566; EC 2.8.1.13]
* Glov_3219: thiamine biosynthesis protein [K00566; EC 2.8.1.13]
* Glov_0908: molybdopterin biosynthesis MoaE protein [K03635; EC 2.8.1.12]
* Glov_0892: molybdenum cofactor biosynthesis protein A [K03639; EC 4.1.99.22]
* Glov_1159: molybdenum cofactor biosynthesis protein A [K03639; EC 4.1.99.22]
* Glov_1205: rhodanese-like protein [K21028; EC 2.8.1.11]
* Glov_0928: molybdenum cofactor biosynthesis protein C [K03637; EC 4.6.1.17]
* Glov_0035: thiamine biosynthesis protein ThiS [K03154]
* Glov_3072: thiamine biosynthesis protein ThiF [K03148; EC 2.7.7.73]
